Pathway: Pyruvate metabolism - Verrucomicrobia bacterium S94
KEGG pathway vbs00620
Organism: Verrucomicrobia bacterium S94 (Prokaryotes > Bacteria > Verrucomicrobiota > unclassified Verrucomicrobia)
Derived from the reference map by orthology, which does not show that the pathway is active here.
Class: Metabolism > Carbohydrate metabolism

[Pyruvate oxidation, pyruvate => acetyl-CoA (module M00307, complete in this genome)]
1) Pyruvate + Thiamin diphosphate => 2-(alpha-Hydroxyethyl)thiamine diphosphate. Pyruvate + Thiamin diphosphate <=> 2-(alpha-Hydroxyethyl)thiamine diphosphate + CO2 (R00014, EC 1.2.4.1). Catalysed by pyruvate dehydrogenase E1 component: aceE (EGM51_02975).
2) 2-(alpha-Hydroxyethyl)thiamine diphosphate + Enzyme N6-(lipoyl)lysine <=> [Dihydrolipoyllysine-residue acetyltransferase] S-acetyldihydrolipoyllysine + Thiamin diphosphate (R03270, EC 1.2.4.1). Catalysed by pyruvate dehydrogenase E1 component: aceE.
3) [Dihydrolipoyllysine-residue acetyltransferase] S-acetyldihydrolipoyllysine <=> Acetyl-CoA + Enzyme N6-(dihydrolipoyl)lysine. Acetyl-CoA + Enzyme N6-(dihydrolipoyl)lysine <=> CoA + [Dihydrolipoyllysine-residue acetyltransferase] S-acetyldihydrolipoyllysine (R02569, EC 2.3.1.12). Catalysed by pyruvate dehydrogenase E2 component (dihydrolipoyllysine-residue acetyltransferase): EGM51_02980.
  Alternative to steps 1-3: Pyruvate => Acetyl-CoA. Pyruvate + CoA + NAD+ <=> Acetyl-CoA + CO2 + NADH + H+ (R00209, EC 1.2.1.104). Catalysed by pyruvate dehydrogenase E1 component: aceE; dihydrolipoyl dehydrogenase: lpdA (EGM51_09055); pyruvate dehydrogenase E2 component (dihydrolipoyllysine-residue acetyltransferase): EGM51_02980. Alternatively: 2 Reduced ferredoxin + Acetyl-CoA + CO2 + 2 H+ <=> 2 Oxidized ferredoxin + Pyruvate + CoA (R01196, EC 1.2.7.1, 1.2.7.11). Catalysed by 2-oxoglutarate/2-oxoacid ferredoxin oxidoreductase subunit beta: EGM51_02065; pyruvate-ferredoxin/flavodoxin oxidoreductase: nifJ (EGM51_02670). Alternatively: Pyruvate + CoA + Oxidized flavodoxin <=> Acetyl-CoA + CO2 + Reduced flavodoxin (R10866, EC 1.2.8.1). Catalysed by pyruvate-ferredoxin/flavodoxin oxidoreductase: nifJ.
4) Enzyme N6-(dihydrolipoyl)lysine <=> Enzyme N6-(lipoyl)lysine. Enzyme N6-(dihydrolipoyl)lysine + NAD+ <=> Enzyme N6-(lipoyl)lysine + NADH + H+ (R07618, EC 1.8.1.4). Catalysed by dihydrolipoyl dehydrogenase: lpdA.

[Phosphate acetyltransferase-acetate kinase pathway, acetyl-CoA => acetate (module M00579, complete in this genome)]
1) Acetyl-CoA <=> Acetyl phosphate. Acetyl-CoA + Orthophosphate <=> CoA + Acetyl phosphate (R00230, EC 2.3.1.8). Catalysed by phosphate acetyltransferase: EGM51_10295.
2) Acetyl phosphate <=> Acetate. ATP + Acetate <=> ADP + Acetyl phosphate (R00315, EC 2.7.2.1). Catalysed by acetate kinase: EGM51_09395, EGM51_09400.

[CAM (Crassulacean acid metabolism), dark (module M00168, complete in this genome)]
1) Phosphoenolpyruvate + CO2 => Oxaloacetate. Orthophosphate + Oxaloacetate <=> H2O + Phosphoenolpyruvate + CO2 (R00345, EC 4.1.1.31). Catalysed by phosphoenolpyruvate carboxylase: EGM51_02475.
2) Oxaloacetate <=> (S)-Malate. (S)-Malate + NAD+ <=> Oxaloacetate + NADH + H+ (R00342, EC 1.1.1.37). Catalysed by malate dehydrogenase: mdh (EGM51_14380).

[Further reactions]
  Pyruvate <=> Phosphoenolpyruvate. ATP + Pyruvate + H2O <=> AMP + Phosphoenolpyruvate + Orthophosphate (R00199, EC 2.7.9.2). Catalysed by pyruvate, water dikinase: EGM51_13385.
  Phosphoenolpyruvate => Pyruvate. ATP + Pyruvate <=> ADP + Phosphoenolpyruvate (R00200, EC 2.7.1.40). Catalysed by pyruvate kinase: pyk (EGM51_13570).
  Acetyl phosphate => Acetate. Acetyl phosphate + H2O <=> Acetate + Orthophosphate (R00317, EC 3.6.1.7). Catalysed by acylphosphatase: EGM51_05680.
  Acetyl-CoA + Formate <=> Pyruvate. Acetyl-CoA + Formate <=> CoA + Pyruvate (R00212, EC 2.3.1.54). Catalysed by formate C-acetyltransferase: pflB (EGM51_00590).
  Acetate <=> Acetyl adenylate. ATP + Acetate <=> Diphosphate + Acetyl adenylate (R00316, EC 6.2.1.1). Catalysed by acetyl-CoA synthetase: acs (EGM51_07055).
  Acetyl adenylate <=> Acetyl-CoA. Acetyl adenylate + CoA <=> AMP + Acetyl-CoA (R00236, EC 6.2.1.1). Catalysed by acetyl-CoA synthetase: acs.
  Acetyl-CoA => (R)-2-Hydroxybutane-1,2,4-tricarboxylate. Acetyl-CoA + H2O + 2-Oxoglutarate <=> (R)-2-Hydroxybutane-1,2,4-tricarboxylate + CoA (R00271, EC 2.3.3.14). Catalysed by homocitrate synthase NifV: EGM51_10175.
  Pyruvate => Oxaloacetate. ATP + Pyruvate + HCO3- <=> ADP + Orthophosphate + Oxaloacetate (R00344, EC 6.4.1.1). Catalysed by pyruvate carboxylase subunit B: EGM51_02325.
  Acetyl-CoA => Malonyl-CoA. ATP + Acetyl-CoA + HCO3- <=> ADP + Orthophosphate + Malonyl-CoA (R00742, EC 6.4.1.2). Catalysed by acetyl-CoA carboxylase, biotin carboxylase subunit: accC (EGM51_11050); acetyl-CoA carboxylase carboxyl transferase subunit alpha: EGM51_03485; acetyl-CoA carboxylase carboxyl transferase subunit beta: EGM51_12590; acetyl-CoA carboxylase biotin carboxyl carrier protein: accB (EGM51_11055).
  Acetyl-CoA => alpha-Isopropylmalate. alpha-Isopropylmalate + CoA <=> Acetyl-CoA + 3-Methyl-2-oxobutanoic acid + H2O (R01213, EC 2.3.3.13). Catalysed by 2-isopropylmalate synthase: EGM51_07105, EGM51_17260.
  (R)-Lactate <=> Pyruvate. (R)-Lactate + NAD+ <=> Pyruvate + NADH + H+ (R00704, EC 1.1.1.28). Catalysed by D-lactate dehydrogenase: EGM51_17500.
  Phosphoenolpyruvate => Pyruvate. Nucleoside triphosphate + Pyruvate <=> NDP + Phosphoenolpyruvate (R02320, EC 2.7.1.40). Catalysed by pyruvate kinase: pyk.
  Oxaloacetate <=> Phosphoenolpyruvate. Diphosphate + Oxaloacetate <=> Orthophosphate + Phosphoenolpyruvate + CO2 (R00346, EC 4.1.1.38). Catalysed by phosphoenolpyruvate carboxykinase (diphosphate): EGM51_12915.
  Oxaloacetate <=> Phosphoenolpyruvate. GTP + Oxaloacetate <=> GDP + Phosphoenolpyruvate + CO2 (R00431, EC 4.1.1.32). Catalysed by phosphoenolpyruvate carboxykinase (GTP): EGM51_04330.
  Oxaloacetate <=> Phosphoenolpyruvate. ITP + Oxaloacetate <=> IDP + Phosphoenolpyruvate + CO2 (R00726, EC 4.1.1.32). Catalysed by phosphoenolpyruvate carboxykinase (GTP): EGM51_04330.
  Oxaloacetate => Pyruvate. Oxaloacetate + 2 Sodium cation <=> Pyruvate + CO2 + 2 Sodium cation (R12212, EC 7.2.4.2). Catalysed by oxaloacetate decarboxylase (Na+ extruding) subunit gamma: EGM51_02320; carboxybiotin decarboxylase: EGM51_02330.
  (S)-Malate <=> Fumarate. (S)-Malate <=> Fumarate + H2O (R01082, EC 4.2.1.2). Catalysed by fumarate hydratase, class I: EGM51_12065.
  Ethanol <=> Acetaldehyde. Ethanol + NADP+ <=> Acetaldehyde + NADPH + H+ (R00746, EC 1.1.1.2). Catalysed by alcohol dehydrogenase (NADP+): EGM51_07885.
  (R)-S-Lactoylglutathione => (R)-Lactate. (R)-S-Lactoylglutathione + H2O <=> Glutathione + (R)-Lactate (R01736, EC 3.1.2.6). Catalysed by hydroxyacylglutathione hydrolase: EGM51_01860, EGM51_15085.
  Methylglyoxal => Pyruvate. Methylglyoxal + NAD+ + H2O <=> Pyruvate + NADH + H+ (R00203, EC 1.2.1.22). Catalysed by lactaldehyde dehydrogenase / glycolaldehyde dehydrogenase: EGM51_00110, aldA (EGM51_00280).
  (S)-Lactaldehyde => (S)-Lactate. (S)-Lactaldehyde + NAD+ + H2O <=> (S)-Lactate + NADH + H+ (R01446, EC 1.2.1.22). Catalysed by lactaldehyde dehydrogenase / glycolaldehyde dehydrogenase: EGM51_00110, aldA.

[Compounds on the reference map, across all species]
Pyruvate; Acetyl-CoA; Acetate; Oxaloacetate; Succinate; Formate; Thiamin diphosphate; Phosphoenolpyruvate; Malonyl-CoA; Acetaldehyde; Fumarate; (S)-Malate; (S)-Lactate; Acetyl phosphate; (R)-Lactate; Acetoacetyl-CoA; (S)-Lactaldehyde; Ethanol; Methylglyoxal; (R)-Lactaldehyde; (R)-2-Hydroxybutane-1,2,4-tricarboxylate; (R)-2-Ethylmalate; alpha-Isopropylmalate; Acetylenedicarboxylate; (R)-S-Lactoylglutathione; 2-Hydroxyethylenedicarboxylate; 2-(alpha-Hydroxyethyl)thiamine diphosphate; Acetyl adenylate; 2-Propylmalate; Enzyme N6-(lipoyl)lysine; Enzyme N6-(dihydrolipoyl)lysine; [Dihydrolipoyllysine-residue acetyltransferase] S-acetyldihydrolipoyllysine

[Modules complete in this genome]
  Phosphate acetyltransferase-acetate kinase pathway, acetyl-CoA => acetate (M00579)
  CAM (Crassulacean acid metabolism), dark (M00168)
  Pyruvate oxidation, pyruvate => acetyl-CoA (M00307)

[Related pathways]
  Glycolysis / Gluconeogenesis; Citrate cycle (TCA cycle); Fatty acid biosynthesis; Alanine, aspartate and glutamate metabolism; Glycine, serine and threonine metabolism; Valine, leucine and isoleucine biosynthesis; Lysine biosynthesis; Glyoxylate and dicarboxylate metabolism; Propanoate metabolism; Butanoate metabolism; Nicotinate and nicotinamide metabolism
